Organism: Homo sapiens

Components:
1. BLTP2 (Bridge-like lipid transfer protein family member 2, UniProt Q14667)
2. RADX (RPA-related protein RADX, UniProt Q6NSI4)
3. VPS13C (Intermembrane lipid transfer protein VPS13C, UniProt Q709C8)
4. VPS13B (Intermembrane lipid transfer protein VPS13B, UniProt Q7Z7G8)
5. VPS13A (Intermembrane lipid transfer protein VPS13A, UniProt Q96RL7)
6. DNAJC7 (DnaJ homolog subfamily C member 7, UniProt Q99615)

hu.MAP: huMAP3_06281.1
Evidence: machine learning method evidence used in automatic assertion (ECO:0008004)

Complex: Predicted complex BLTP2-DNAJC7-RADX-VPS13A and others
Complex Portal accession: CPX-21760